Pathway: Pentose phosphate pathway - Geobacter pickeringii
KEGG pathway gpi00030
Organism: Geobacter pickeringii (Prokaryotes > Bacteria > Thermodesulfobacteriota > Geobacter)
Derived from the reference map by orthology, which does not show that the pathway is active here.
Class: Metabolism > Carbohydrate metabolism

The pentose phosphate pathway is a process of glucose turnover that produces NADPH as reducing equivalents and pentoses as essential parts of nucleotides. There are two different phases in the pathway. One is irreversible oxidative phase in which glucose-6P is converted to ribulose-5P by oxidative decarboxylation, and NADPH is generated. The other is reversible non-oxidative phase in which phosphorylated sugars are interconverted to generate xylulose-5P, ribulose-5P, and ribose-5P. Phosphoribosyl pyrophosphate (PRPP) formed from ribose-5P is an activated compound used in the biosynthesis of histidine and purine/pyrimidine nucleotides. This pathway map also shows the Entner-Doudoroff pathway where 6-P-gluconate is dehydrated and then cleaved into pyruvate and glyceraldehyde-3P.

## Pentose phosphate pathway (Pentose phosphate cycle) (module M00004, complete in this genome)
1) beta-D-Glucose 6-phosphate => D-Glucono-1,5-lactone 6-phosphate. beta-D-Glucose 6-phosphate + NADP+ <=> D-Glucono-1,5-lactone 6-phosphate + NADPH + H+ (R02736, EC 1.1.1.363, 1.1.1.49). Catalysed by glucose-6-phosphate 1-dehydrogenase: GPICK_08150. Alternatively: beta-D-Glucose 6-phosphate + NAD+ <=> D-Glucono-1,5-lactone 6-phosphate + NADH + H+ (R10907, EC 1.1.1.363). Catalysed by glucose-6-phosphate 1-dehydrogenase: GPICK_08150.
2) D-Glucono-1,5-lactone 6-phosphate => 6-Phospho-D-gluconate. D-Glucono-1,5-lactone 6-phosphate + H2O <=> 6-Phospho-D-gluconate (R02035, EC 3.1.1.31). Catalysed by 6-phosphogluconolactonase: GPICK_08155.
3) 6-Phospho-D-gluconate => D-Ribulose 5-phosphate. 6-Phospho-D-gluconate + NADP+ <=> D-Ribulose 5-phosphate + CO2 + NADPH + H+ (R01528, EC 1.1.1.44). Catalysed by 6-phosphogluconate dehydrogenase: GPICK_08145. Alternatively: 6-Phospho-D-gluconate + NAD+ <=> D-Ribulose 5-phosphate + CO2 + NADH + H+ (R10221, EC 1.1.1.343). Catalysed by 6-phosphogluconate dehydrogenase: GPICK_08145.
4) D-Ribulose 5-phosphate <=> D-Xylulose 5-phosphate (R01529, EC 5.1.3.1). Catalysed by ribulose-phosphate 3-epimerase: GPICK_00335.
5) From the product of step 3: D-Ribulose 5-phosphate <=> D-Ribose 5-phosphate. D-Ribose 5-phosphate <=> D-Ribulose 5-phosphate (R01056, EC 5.3.1.6). Catalysed by ribose 5-phosphate isomerase B: GPICK_07950.
6) D-Ribose 5-phosphate + D-Xylulose 5-phosphate <=> Sedoheptulose 7-phosphate + D-Glyceraldehyde 3-phosphate. Sedoheptulose 7-phosphate + D-Glyceraldehyde 3-phosphate <=> D-Ribose 5-phosphate + D-Xylulose 5-phosphate (R01641, EC 2.2.1.1). Catalysed by transketolase: GPICK_02895, GPICK_02900, GPICK_08135.
7) Sedoheptulose 7-phosphate + D-Glyceraldehyde 3-phosphate <=> D-Erythrose 4-phosphate + D-Fructose 6-phosphate (R08575, EC 2.2.1.2). Catalysed by transaldolase: GPICK_02765.
8) D-Erythrose 4-phosphate + D-Xylulose 5-phosphate <=> D-Fructose 6-phosphate + D-Glyceraldehyde 3-phosphate. D-Fructose 6-phosphate + D-Glyceraldehyde 3-phosphate <=> D-Erythrose 4-phosphate + D-Xylulose 5-phosphate (R01067, EC 2.2.1.1). Catalysed by transketolase: GPICK_02895, GPICK_02900, GPICK_08135.
9) D-Fructose 6-phosphate <=> alpha-D-Glucose 6-phosphate. alpha-D-Glucose 6-phosphate <=> D-Fructose 6-phosphate (R13199, EC 5.3.1.9). Catalysed by glucose-6-phosphate isomerase: pgi (GPICK_05635).
10) alpha-D-Glucose 6-phosphate <=> beta-D-Glucose 6-phosphate (R02739, EC 5.3.1.9). Catalysed by glucose-6-phosphate isomerase: pgi.

## Formaldehyde assimilation, ribulose monophosphate pathway (module M00345, partly present)
1) D-Ribulose 5-phosphate + Formaldehyde <=> D-arabino-Hex-3-ulose 6-phosphate. Reaction R05338. No gene is listed for this step.
2) D-arabino-Hex-3-ulose 6-phosphate <=> D-Fructose 6-phosphate. Reaction R05339. No gene is listed for this step.
3) D-Fructose 6-phosphate => D-Fructose 1,6-bisphosphate. ATP + D-Fructose 6-phosphate <=> ADP + D-Fructose 1,6-bisphosphate (R00756, EC 2.7.1.11). Catalysed by 6-phosphofructokinase 1: GPICK_05375; ATP-dependent phosphofructokinase / diphosphate-dependent phosphofructokinase: GPICK_08095.
4) D-Fructose 1,6-bisphosphate <=> D-Glyceraldehyde 3-phosphate. D-Fructose 1,6-bisphosphate <=> Glycerone phosphate + D-Glyceraldehyde 3-phosphate (R01068, EC 4.1.2.13). Catalysed by fructose-bisphosphate aldolase, class II: GPICK_09895, GPICK_10640.

## Further reactions
* D-Ribose 5-phosphate <=> 5-Phospho-alpha-D-ribose 1-diphosphate. ATP + D-Ribose 5-phosphate <=> AMP + 5-Phospho-alpha-D-ribose 1-diphosphate (R01049, EC 2.7.6.1). Catalysed by ribose-phosphate pyrophosphokinase: GPICK_03925.
* D-Glyceraldehyde => D-Glycerate. D-Glyceraldehyde + H2O + Oxidized ferredoxin <=> D-Glycerate + H+ + Reduced ferredoxin (R08571, EC 1.2.7.5). Catalysed by aldehyde:ferredoxin oxidoreductase: GPICK_04560, GPICK_06600, GPICK_09425, GPICK_10155.
* D-Glyceraldehyde 3-phosphate => 3-Phospho-D-glycerate. D-Glyceraldehyde 3-phosphate + NADP+ + H2O <=> 3-Phospho-D-glycerate + NADPH + H+ (R01058, EC 1.2.1.9). Catalysed by glyceraldehyde-3-phosphate dehydrogenase (NADP+): GPICK_03570, GPICK_07510.
* D-Fructose 6-phosphate <=> D-Fructose 1,6-bisphosphate. Diphosphate + D-Fructose 6-phosphate <=> Orthophosphate + D-Fructose 1,6-bisphosphate (R00764, EC 2.7.1.90). Catalysed by ATP-dependent phosphofructokinase / diphosphate-dependent phosphofructokinase: GPICK_08095.
* D-Fructose 1,6-bisphosphate => D-Fructose 6-phosphate. D-Fructose 1,6-bisphosphate + H2O <=> D-Fructose 6-phosphate + Orthophosphate (R00762, EC 3.1.3.11). Catalysed by fructose-1,6-bisphosphatase I: GPICK_07360.
* alpha-D-Glucose 6-phosphate <=> beta-D-Fructose 6-phosphate (R02740, EC 5.3.1.9). Catalysed by glucose-6-phosphate isomerase: pgi.

## Modules complete in this genome
* Pentose phosphate pathway (Pentose phosphate cycle) (M00004)
* PRPP biosynthesis, ribose-5P => PRPP (M00005)
* Pentose phosphate pathway, oxidative phase, glucose-6P => ribulose-5P (M00006)
* Pentose phosphate pathway, non-oxidative phase, fructose-6P => ribose-5P (M00007)
